Biosynthesis of various antibiotics - Streptacidiphilus sp. P02-A3a
KEGG pathway strh00998
Organism: Streptacidiphilus sp. P02-A3a (Prokaryotes > Bacteria > Actinomycetota > Streptacidiphilus)
Genes are placed on KEGG's reference pathway by orthology. The organism may not use every step.
Class: Metabolism > Biosynthesis of other secondary metabolites

[Reactions]
- Anthraniloyl-CoA => 2-Methylquinolin-4-ol. Anthraniloyl-CoA + 2 Malonyl-CoA <=> 2-Methylquinolin-4-ol + 3 CO2 + 3 CoA (R12049, EC 2.3.1.-). Catalysed by acyl carrier protein: GXP74_08445, GXP74_15525, GXP74_26105.
- L-Aspartate => (2S)-2-Nitrobutanedioate. L-Aspartate + 3 NADPH + 3 H+ + 3 Oxygen <=> (2S)-2-Nitrobutanedioate + 3 NADP+ + 4 H2O (R12907, EC 1.14.13.248). Catalysed by L-aspartate N-monooxygenase (nitrosuccinate-forming): GXP74_26075, GXP74_26520, GXP74_28305.
- (2S)-2-Nitrobutanedioate => Nitrite. (2S)-2-Nitrobutanedioate <=> Fumarate + Nitrite (R12947, EC 4.3.99.5). Catalysed by nitrosuccinate lyase: GXP74_01845.
- O-Phospho-L-serine => N-[(2S)-2-Amino-2-carboxyethyl]-L-glutamate. O-Phospho-L-serine + L-Glutamate <=> N-[(2S)-2-Amino-2-carboxyethyl]-L-glutamate + Orthophosphate (R11705, EC 2.5.1.140). Catalysed by N-(2-amino-2-carboxyethyl)-L-glutamate synthase: sbnA (GXP74_29110), sbnA (GXP74_29720), sbnA (GXP74_29845).
